RNA biosynthesis > transcriptional regulation > transcriptional repression > PPD-KIX repressor complex > component KIX
Magnolia biondii, MapMan bin assignment (PLAZA 5.0)

Identifier: 15.5.51.7.2
Parent bin: RNA biosynthesis > transcriptional regulation > transcriptional repression > PPD-KIX repressor complex

Genes assigned to this bin (3):
- MBI04_g29337_MAGBIO
- MBI16_g40723_MAGBIO
- MBI01_g20903_MAGBIO
